Iron-sulfur cluster biosynthesis in Photorhabdus khanii NC19

Class: Cofactor biosynthesis. Proteins placed by automatic annotation (unreviewed entries).

Member: cysteine desulfurase (EC 2.8.1.7). Genes: iscS (PTE_00668, W3VEP1)
  (sulfur carrier)-H + L-cysteine = (sulfur carrier)-SH + L-alanine [RHEA:43892]
Member: cysteine desulfurase (EC 2.8.1.7); selenocysteine lyase (EC 4.4.1.16). Genes: sufS (PTE_03853, W3V3T9)
  (sulfur carrier)-H + L-cysteine = (sulfur carrier)-SH + L-alanine [RHEA:43892]
  L-selenocysteine + AH2 = hydrogenselenide + L-alanine + A + H(+) [RHEA:11632]
Other members. Genes: sufE (PTE_03854, W3V3X9)
